Pathway: Fatty acid biosynthesis - Aeromonas encheleia
KEGG pathway ael00061
Organism: Aeromonas encheleia (Prokaryotes > Bacteria > other Gammaproteobacteria > Aeromonas)
Projected from a reference pathway through KEGG orthologs, so not all of it need apply to this organism.
Class: Metabolism > Lipid metabolism

Fatty acid biosynthesis, elongation (module M00083, complete in this genome)
1) Acetyl-[acyl-carrier protein] + Malonyl-[acyl-carrier protein] => Acetoacetyl-[acp]. Acetyl-[acyl-carrier protein] + Malonyl-[acyl-carrier protein] <=> Acetoacetyl-[acp] + CO2 + Acyl-carrier protein (R04355, EC 2.3.1.179, 2.3.1.41). Catalysed by 3-oxoacyl-[acyl-carrier-protein] synthase I: fabF_1 (NCTC12917_00948), fabB (NCTC12917_01817); 3-oxoacyl-[acyl-carrier-protein] synthase II: fabF_2 (NCTC12917_00952), fabF_3 (NCTC12917_02108), fabF_4 (NCTC12917_04104).
2) Acetoacetyl-[acp] <=> (3R)-3-Hydroxybutanoyl-[acyl-carrier protein]. (3R)-3-Hydroxybutanoyl-[acyl-carrier protein] + NADP+ <=> Acetoacetyl-[acp] + NADPH + H+ (R04533, EC 1.1.1.100). Catalysed by 3-oxoacyl-[acyl-carrier protein] reductase: fabG_1 (NCTC12917_00950), fabG_3 (NCTC12917_01928), fabG_5 (NCTC12917_02106).
3) (3R)-3-Hydroxybutanoyl-[acyl-carrier protein] <=> But-2-enoyl-[acyl-carrier protein]. (3R)-3-Hydroxybutanoyl-[acyl-carrier protein] <=> But-2-enoyl-[acyl-carrier protein] + H2O (R04428, EC 4.2.1.59). Catalysed by 3-hydroxyacyl-[acyl-carrier protein] dehydratase / trans-2-decenoyl-[acyl-carrier protein] isomerase: fabA (NCTC12917_02137); 3-hydroxyacyl-[acyl-carrier-protein] dehydratase: fabZ (NCTC12917_03200).
4) But-2-enoyl-[acyl-carrier protein] <=> Butyryl-[acp]. Butyryl-[acp] + NAD+ <=> But-2-enoyl-[acyl-carrier protein] + NADH + H+ (R04429, EC 1.3.1.9). Catalysed by enoyl-[acyl-carrier protein] reductase / trans-2-enoyl-CoA reductase (NAD+): NCTC12917_00047, NCTC12917_01596.
5) Butyryl-[acp] + Malonyl-[acyl-carrier protein] => 3-Oxohexanoyl-[acp]. Butyryl-[acp] + Malonyl-[acyl-carrier protein] <=> 3-Oxohexanoyl-[acp] + CO2 + Acyl-carrier protein (R04952, EC 2.3.1.179, 2.3.1.41). Catalysed by 3-oxoacyl-[acyl-carrier-protein] synthase I: fabF_1, fabB; 3-oxoacyl-[acyl-carrier-protein] synthase II: fabF_2, fabF_3, fabF_4.
6) 3-Oxohexanoyl-[acp] <=> (3R)-3-Hydroxyhexanoyl-[acyl-carrier protein]. (3R)-3-Hydroxyhexanoyl-[acyl-carrier protein] + NADP+ <=> 3-Oxohexanoyl-[acp] + NADPH + H+ (R04953, EC 1.1.1.100). Catalysed by 3-oxoacyl-[acyl-carrier protein] reductase: fabG_1, fabG_3, fabG_5.
7) (3R)-3-Hydroxyhexanoyl-[acyl-carrier protein] <=> trans-Hex-2-enoyl-[acp]. (3R)-3-Hydroxyhexanoyl-[acyl-carrier protein] <=> trans-Hex-2-enoyl-[acp] + H2O (R04954, EC 4.2.1.59). Catalysed by 3-hydroxyacyl-[acyl-carrier protein] dehydratase / trans-2-decenoyl-[acyl-carrier protein] isomerase: fabA; 3-hydroxyacyl-[acyl-carrier-protein] dehydratase: fabZ.
8) trans-Hex-2-enoyl-[acp] <=> Hexanoyl-[acp]. Hexanoyl-[acp] + NAD+ <=> trans-Hex-2-enoyl-[acp] + NADH + H+ (R04955, EC 1.3.1.9). Catalysed by enoyl-[acyl-carrier protein] reductase / trans-2-enoyl-CoA reductase (NAD+): NCTC12917_00047, NCTC12917_01596.
9) Hexanoyl-[acp] + Malonyl-[acyl-carrier protein] => 3-Oxooctanoyl-[acp]. Hexanoyl-[acp] + Malonyl-[acyl-carrier protein] <=> 3-Oxooctanoyl-[acp] + CO2 + Acyl-carrier protein (R04957, EC 2.3.1.179, 2.3.1.41). Catalysed by 3-oxoacyl-[acyl-carrier-protein] synthase I: fabF_1, fabB; 3-oxoacyl-[acyl-carrier-protein] synthase II: fabF_2, fabF_3, fabF_4.
10) 3-Oxooctanoyl-[acp] <=> (3R)-3-Hydroxyoctanoyl-[acyl-carrier protein]. (3R)-3-Hydroxyoctanoyl-[acyl-carrier protein] + NADP+ <=> 3-Oxooctanoyl-[acp] + NADPH + H+ (R04536, EC 1.1.1.100). Catalysed by 3-oxoacyl-[acyl-carrier protein] reductase: fabG_1, fabG_3, fabG_5.
11) (3R)-3-Hydroxyoctanoyl-[acyl-carrier protein] <=> trans-Oct-2-enoyl-[acp]. (3R)-3-Hydroxyoctanoyl-[acyl-carrier protein] <=> trans-Oct-2-enoyl-[acp] + H2O (R04537, EC 4.2.1.59). Catalysed by 3-hydroxyacyl-[acyl-carrier protein] dehydratase / trans-2-decenoyl-[acyl-carrier protein] isomerase: fabA; 3-hydroxyacyl-[acyl-carrier-protein] dehydratase: fabZ.
12) trans-Oct-2-enoyl-[acp] <=> Octanoyl-[acp]. Octanoyl-[acp] + NAD+ <=> trans-Oct-2-enoyl-[acp] + NADH + H+ (R04958, EC 1.3.1.9). Catalysed by enoyl-[acyl-carrier protein] reductase / trans-2-enoyl-CoA reductase (NAD+): NCTC12917_00047, NCTC12917_01596.
13) Octanoyl-[acp] + Malonyl-[acyl-carrier protein] => 3-Oxodecanoyl-[acp]. Octanoyl-[acp] + Malonyl-[acyl-carrier protein] <=> 3-Oxodecanoyl-[acp] + CO2 + Acyl-carrier protein (R04960, EC 2.3.1.179, 2.3.1.41). Catalysed by 3-oxoacyl-[acyl-carrier-protein] synthase I: fabF_1, fabB; 3-oxoacyl-[acyl-carrier-protein] synthase II: fabF_2, fabF_3, fabF_4.
14) 3-Oxodecanoyl-[acp] <=> (3R)-3-Hydroxydecanoyl-[acyl-carrier protein]. (3R)-3-Hydroxydecanoyl-[acyl-carrier protein] + NADP+ <=> 3-Oxodecanoyl-[acp] + NADPH (R04534, EC 1.1.1.100). Catalysed by 3-oxoacyl-[acyl-carrier protein] reductase: fabG_1, fabG_3, fabG_5.
15) (3R)-3-Hydroxydecanoyl-[acyl-carrier protein] <=> trans-Dec-2-enoyl-[acp]. (3R)-3-Hydroxydecanoyl-[acyl-carrier protein] <=> trans-Dec-2-enoyl-[acp] + H2O (R04535, EC 4.2.1.59). Catalysed by 3-hydroxyacyl-[acyl-carrier protein] dehydratase / trans-2-decenoyl-[acyl-carrier protein] isomerase: fabA; 3-hydroxyacyl-[acyl-carrier-protein] dehydratase: fabZ.
16) trans-Dec-2-enoyl-[acp] <=> Decanoyl-[acp]. Decanoyl-[acp] + NAD+ <=> trans-Dec-2-enoyl-[acp] + NADH + H+ (R04961, EC 1.3.1.9). Catalysed by enoyl-[acyl-carrier protein] reductase / trans-2-enoyl-CoA reductase (NAD+): NCTC12917_00047, NCTC12917_01596.
17) Decanoyl-[acp] + Malonyl-[acyl-carrier protein] => 3-Oxododecanoyl-[acp]. Decanoyl-[acp] + Malonyl-[acyl-carrier protein] <=> 3-Oxododecanoyl-[acp] + CO2 + Acyl-carrier protein (R04963, EC 2.3.1.179, 2.3.1.41). Catalysed by 3-oxoacyl-[acyl-carrier-protein] synthase I: fabF_1, fabB; 3-oxoacyl-[acyl-carrier-protein] synthase II: fabF_2, fabF_3, fabF_4.
18) 3-Oxododecanoyl-[acp] <=> (3R)-3-Hydroxydodecanoyl-[acyl-carrier protein]. (3R)-3-Hydroxydodecanoyl-[acyl-carrier protein] + NADP+ <=> 3-Oxododecanoyl-[acp] + NADPH + H+ (R04964, EC 1.1.1.100). Catalysed by 3-oxoacyl-[acyl-carrier protein] reductase: fabG_1, fabG_3, fabG_5.
19) (3R)-3-Hydroxydodecanoyl-[acyl-carrier protein] <=> trans-Dodec-2-enoyl-[acp]. (3R)-3-Hydroxydodecanoyl-[acyl-carrier protein] <=> trans-Dodec-2-enoyl-[acp] + H2O (R04965, EC 4.2.1.59). Catalysed by 3-hydroxyacyl-[acyl-carrier protein] dehydratase / trans-2-decenoyl-[acyl-carrier protein] isomerase: fabA; 3-hydroxyacyl-[acyl-carrier-protein] dehydratase: fabZ.
20) trans-Dodec-2-enoyl-[acp] <=> Dodecanoyl-[acyl-carrier protein]. Dodecanoyl-[acyl-carrier protein] + NAD+ <=> trans-Dodec-2-enoyl-[acp] + NADH + H+ (R04724, EC 1.3.1.9). Catalysed by enoyl-[acyl-carrier protein] reductase / trans-2-enoyl-CoA reductase (NAD+): NCTC12917_00047, NCTC12917_01596.
21) Dodecanoyl-[acyl-carrier protein] + Malonyl-[acyl-carrier protein] => 3-Oxotetradecanoyl-[acp]. Dodecanoyl-[acyl-carrier protein] + Malonyl-[acyl-carrier protein] <=> 3-Oxotetradecanoyl-[acp] + CO2 + Acyl-carrier protein (R04726, EC 2.3.1.179, 2.3.1.41). Catalysed by 3-oxoacyl-[acyl-carrier-protein] synthase I: fabF_1, fabB; 3-oxoacyl-[acyl-carrier-protein] synthase II: fabF_2, fabF_3, fabF_4.
22) 3-Oxotetradecanoyl-[acp] <=> (3R)-3-Hydroxytetradecanoyl-[acyl-carrier protein]. (3R)-3-Hydroxytetradecanoyl-[acyl-carrier protein] + NADP+ <=> 3-Oxotetradecanoyl-[acp] + NADPH + H+ (R04566, EC 1.1.1.100). Catalysed by 3-oxoacyl-[acyl-carrier protein] reductase: fabG_1, fabG_3, fabG_5.
23) (3R)-3-Hydroxytetradecanoyl-[acyl-carrier protein] <=> trans-Tetradec-2-enoyl-[acp]. (3R)-3-Hydroxytetradecanoyl-[acyl-carrier protein] <=> trans-Tetradec-2-enoyl-[acp] + H2O (R04568, EC 4.2.1.59). Catalysed by 3-hydroxyacyl-[acyl-carrier protein] dehydratase / trans-2-decenoyl-[acyl-carrier protein] isomerase: fabA; 3-hydroxyacyl-[acyl-carrier-protein] dehydratase: fabZ.
24) trans-Tetradec-2-enoyl-[acp] <=> Tetradecanoyl-[acp]. Tetradecanoyl-[acp] + NAD+ <=> trans-Tetradec-2-enoyl-[acp] + NADH + H+ (R04966, EC 1.3.1.9). Catalysed by enoyl-[acyl-carrier protein] reductase / trans-2-enoyl-CoA reductase (NAD+): NCTC12917_00047, NCTC12917_01596.
25) Tetradecanoyl-[acp] + Malonyl-[acyl-carrier protein] => 3-Oxohexadecanoyl-[acp]. Tetradecanoyl-[acp] + Malonyl-[acyl-carrier protein] <=> 3-Oxohexadecanoyl-[acp] + CO2 + Acyl-carrier protein (R04968, EC 2.3.1.179, 2.3.1.41). Catalysed by 3-oxoacyl-[acyl-carrier-protein] synthase I: fabF_1, fabB; 3-oxoacyl-[acyl-carrier-protein] synthase II: fabF_2, fabF_3, fabF_4.
26) 3-Oxohexadecanoyl-[acp] <=> (3R)-3-Hydroxypalmitoyl-[acyl-carrier protein]. (3R)-3-Hydroxypalmitoyl-[acyl-carrier protein] + NADP+ <=> 3-Oxohexadecanoyl-[acp] + NADPH + H+ (R04543, EC 1.1.1.100). Catalysed by 3-oxoacyl-[acyl-carrier protein] reductase: fabG_1, fabG_3, fabG_5.
27) (3R)-3-Hydroxypalmitoyl-[acyl-carrier protein] <=> trans-Hexadec-2-enoyl-[acp]. (3R)-3-Hydroxypalmitoyl-[acyl-carrier protein] <=> trans-Hexadec-2-enoyl-[acp] + H2O (R04544, EC 4.2.1.59). Catalysed by 3-hydroxyacyl-[acyl-carrier protein] dehydratase / trans-2-decenoyl-[acyl-carrier protein] isomerase: fabA; 3-hydroxyacyl-[acyl-carrier-protein] dehydratase: fabZ.
28) trans-Hexadec-2-enoyl-[acp] <=> Hexadecanoyl-[acp]. Hexadecanoyl-[acp] + NAD+ <=> trans-Hexadec-2-enoyl-[acp] + NADH + H+ (R04969, EC 1.3.1.9). Catalysed by enoyl-[acyl-carrier protein] reductase / trans-2-enoyl-CoA reductase (NAD+): NCTC12917_00047, NCTC12917_01596.

Fatty acid biosynthesis, initiation (module M00082, complete in this genome)
1) Acetyl-CoA <=> Malonyl-CoA. ATP + Acetyl-CoA + HCO3- <=> ADP + Orthophosphate + Malonyl-CoA (R00742, EC 6.4.1.2). Catalysed by acetyl-CoA carboxylase, biotin carboxylase subunit: accC (NCTC12917_00986); acetyl-CoA carboxylase carboxyl transferase subunit alpha: accA (NCTC12917_03195); acetyl-CoA carboxylase carboxyl transferase subunit beta: accD (NCTC12917_02508); acetyl-CoA carboxylase biotin carboxyl carrier protein: accB (NCTC12917_00987).
2) Malonyl-CoA => Malonyl-[acyl-carrier protein]. Malonyl-CoA + Acyl-carrier protein <=> CoA + Malonyl-[acyl-carrier protein] (R01626, EC 2.3.1.39). Catalysed by [acyl-carrier-protein] S-malonyltransferase: fabD (NCTC12917_02105).
3) From the substrate of step 1: Acetyl-CoA => Acetyl-[acyl-carrier protein]. Reaction R01624. No gene is listed for this step.
4) Acetyl-[acyl-carrier protein] + Malonyl-[acyl-carrier protein] => Acetoacetyl-[acp]. Reaction R04355 (fabF_1, fabB, fabF_2, fabF_3, fabF_4), as in step 1 of module M00083.
* Alternative to steps 3-4: Acetyl-CoA + Malonyl-[acyl-carrier protein] => Acetoacetyl-[acp]. Acetyl-CoA + Malonyl-[acyl-carrier protein] <=> Acetoacetyl-[acp] + CoA + CO2 (R10707, EC 2.3.1.180). Catalysed by 3-oxoacyl-[acyl-carrier-protein] synthase III: fabH_1 (NCTC12917_02104), fabH_3 (NCTC12917_03342).

Further reactions
* Hexadecanoic acid => Palmitoyl-CoA. ATP + Hexadecanoic acid + CoA <=> AMP + Palmitoyl-CoA + Diphosphate (R01280, EC 6.2.1.3). Catalysed by long-chain-fatty-acid---CoA ligase: NCTC12917_00767, NCTC12917_01784, fadD (NCTC12917_02060).
* Acyl-[acyl-carrier protein] + Malonyl-[acyl-carrier protein] => 3-Oxoacyl-[acyl-carrier protein]. Acyl-[acyl-carrier protein] + Malonyl-[acyl-carrier protein] <=> 3-Oxoacyl-[acyl-carrier protein] + CO2 + Acyl-carrier protein (R02768, EC 2.3.1.179, 2.3.1.41). Catalysed by 3-oxoacyl-[acyl-carrier-protein] synthase I: fabF_1, fabB; 3-oxoacyl-[acyl-carrier-protein] synthase II: fabF_2, fabF_3, fabF_4.
* 3-Oxoacyl-[acyl-carrier protein] <=> (3R)-3-Hydroxyacyl-[acyl-carrier protein]. (3R)-3-Hydroxyacyl-[acyl-carrier protein] + NADP+ <=> 3-Oxoacyl-[acyl-carrier protein] + NADPH + H+ (R02767, EC 1.1.1.100). Catalysed by 3-oxoacyl-[acyl-carrier protein] reductase: fabG_1, fabG_3, fabG_5.
* (3R)-3-Hydroxyacyl-[acyl-carrier protein] <=> trans-2,3-Dehydroacyl-[acyl-carrier protein]. (3R)-3-Hydroxyacyl-[acyl-carrier protein] <=> trans-2,3-Dehydroacyl-[acyl-carrier protein] + H2O (R10208, EC 4.2.1.59). Catalysed by 3-hydroxyacyl-[acyl-carrier protein] dehydratase / trans-2-decenoyl-[acyl-carrier protein] isomerase: fabA; 3-hydroxyacyl-[acyl-carrier-protein] dehydratase: fabZ.
* trans-2,3-Dehydroacyl-[acyl-carrier protein] <=> Acyl-[acyl-carrier protein]. Acyl-[acyl-carrier protein] + NAD+ <=> trans-2,3-Dehydroacyl-[acyl-carrier protein] + NADH + H+ (R01403, EC 1.3.1.9). Catalysed by enoyl-[acyl-carrier protein] reductase / trans-2-enoyl-CoA reductase (NAD+): NCTC12917_00047, NCTC12917_01596.
* Hexadecanoyl-[acp] + Malonyl-[acyl-carrier protein] => 3-Oxostearoyl-[acp]. Hexadecanoyl-[acp] + Malonyl-[acyl-carrier protein] <=> 3-Oxostearoyl-[acp] + Acyl-carrier protein + CO2 (R07762, EC 2.3.1.179, 2.3.1.41). Catalysed by 3-oxoacyl-[acyl-carrier-protein] synthase I: fabF_1, fabB; 3-oxoacyl-[acyl-carrier-protein] synthase II: fabF_2, fabF_3, fabF_4.
* 3-Oxostearoyl-[acp] <=> (3R)-3-Hydroxyoctadecanoyl-[acyl-carrier protein]. 3-Oxostearoyl-[acp] + NADPH + H+ <=> (3R)-3-Hydroxyoctadecanoyl-[acyl-carrier protein] + NADP+ (R07763, EC 1.1.1.100). Catalysed by 3-oxoacyl-[acyl-carrier protein] reductase: fabG_1, fabG_3, fabG_5.
* (3R)-3-Hydroxyoctadecanoyl-[acyl-carrier protein] <=> (2E)-Octadecenoyl-[acp]. (3R)-3-Hydroxyoctadecanoyl-[acyl-carrier protein] <=> (2E)-Octadecenoyl-[acp] + H2O (R07764, EC 2.3.1.-, 4.2.1.-). Catalysed by 3-hydroxyacyl-[acyl-carrier-protein] dehydratase: fabZ.
* trans-Dec-2-enoyl-[acp] <=> cis-Dec-3-enoyl-[acp] (R07639, EC 5.3.3.14). Catalysed by 3-hydroxyacyl-[acyl-carrier protein] dehydratase / trans-2-decenoyl-[acyl-carrier protein] isomerase: fabA.
* Long-chain fatty acid => Long-chain acyl-CoA. ATP + Long-chain fatty acid + CoA <=> AMP + Diphosphate + Long-chain acyl-CoA (R00390, EC 6.2.1.3). Catalysed by long-chain-fatty-acid---CoA ligase: NCTC12917_00767, NCTC12917_01784, fadD.

Other genes on the map
* NCTC12917_00937: acyl carrier protein [K02078]
* acpP_1 (NCTC12917_00938): acyl carrier protein [K02078]
* acpP_2 (NCTC12917_02107): acyl carrier protein [K02078]

Compounds on the reference map, across all species
Acetyl-CoA; Malonyl-CoA; Palmitoyl-CoA; Acyl-[acyl-carrier protein]; Acyl-carrier protein; Hexadecanoic acid; Malonate; Long-chain fatty acid; 3-Oxoacyl-[acyl-carrier protein]; trans-2,3-Dehydroacyl-[acyl-carrier protein]; (9Z)-Octadecenoic acid; Oleoyl-[acyl-carrier protein]; Malonyl-[acyl-carrier protein]; (3R)-3-Hydroxyacyl-[acyl-carrier protein]; Octadecanoic acid; Decanoic acid; Dodecanoic acid; Long-chain acyl-CoA; Acetyl-[acyl-carrier protein]; Octadecanoyl-[acyl-carrier protein]; cis-Dec-3-enoyl-[acp]; But-2-enoyl-[acyl-carrier protein]; (3R)-3-Hydroxybutanoyl-[acyl-carrier protein]; (3R)-3-Hydroxydecanoyl-[acyl-carrier protein]; (3R)-3-Hydroxyoctanoyl-[acyl-carrier protein]; (3R)-3-Hydroxypalmitoyl-[acyl-carrier protein]; (3R)-3-Hydroxytetradecanoyl-[acyl-carrier protein]; Dodecanoyl-[acyl-carrier protein]; Acetoacetyl-[acp]; Butyryl-[acp]; 3-Oxohexanoyl-[acp]; (3R)-3-Hydroxyhexanoyl-[acyl-carrier protein]; trans-Hex-2-enoyl-[acp]; Hexanoyl-[acp]; 3-Oxooctanoyl-[acp]; trans-Oct-2-enoyl-[acp]; Octanoyl-[acp]; 3-Oxodecanoyl-[acp]; trans-Dec-2-enoyl-[acp]; Decanoyl-[acp]; 3-Oxododecanoyl-[acp]; (3R)-3-Hydroxydodecanoyl-[acyl-carrier protein]; trans-Dodec-2-enoyl-[acp]; 3-Oxotetradecanoyl-[acp]; trans-Tetradec-2-enoyl-[acp]; Tetradecanoyl-[acp]; 3-Oxohexadecanoyl-[acp]; trans-Hexadec-2-enoyl-[acp]; Hexadecanoyl-[acp]; Octanoic acid; Tetradecanoic acid; (9Z)-Hexadecenoic acid; 3-Oxostearoyl-[acp]; (3R)-3-Hydroxyoctadecanoyl-[acyl-carrier protein]; (2E)-Octadecenoyl-[acp]; Hexadecenoyl-[acyl-carrier protein]; Long-chain acyl-[acyl-carrier protein]; n-7 Unsaturated acyl-[acyl-carrier protein]

Modules complete in this genome
* beta-Oxidation, acyl-CoA synthesis (M00086)
* Fatty acid biosynthesis, initiation (M00082)
* Fatty acid biosynthesis, elongation (M00083)

Related pathways
* Citrate cycle (TCA cycle); Fatty acid degradation; beta-Alanine metabolism; Glycerolipid metabolism; Glycerophospholipid metabolism; Pyruvate metabolism; Lipoic acid metabolism
